# Histidine metabolism - Cupriavidus oxalaticus
KEGG pathway cox00340
Organism: Cupriavidus oxalaticus (Prokaryotes > Bacteria > Betaproteobacteria > Cupriavidus)
The steps and any description are KEGG's general ones. This genome's genes are matched to them by orthology.
Class: Metabolism > Amino acid metabolism

Histidine biosynthesis, PRPP => histidine (module M00026, complete in this genome):
(1) 5-Phospho-alpha-D-ribose 1-diphosphate <=> 1-(5-Phospho-D-ribosyl)-ATP. 1-(5-Phospho-D-ribosyl)-ATP + Diphosphate <=> ATP + 5-Phospho-alpha-D-ribose 1-diphosphate (R01071, EC 2.4.2.17). Catalysed by ATP phosphoribosyltransferase: E0W60_26245; ATP phosphoribosyltransferase regulatory subunit: E0W60_21255.
(2) 1-(5-Phospho-D-ribosyl)-ATP => Phosphoribosyl-AMP. 1-(5-Phospho-D-ribosyl)-ATP + H2O <=> Phosphoribosyl-AMP + Diphosphate (R04035, EC 3.6.1.31). Catalysed by phosphoribosyl-ATP pyrophosphohydrolase: E0W60_26195.
(3) Phosphoribosyl-AMP => 5-(5-Phospho-D-ribosylaminoformimino)-1-(5-phosphoribosyl)-imidazole-4-carboxamide. Phosphoribosyl-AMP + H2O <=> 5-(5-Phospho-D-ribosylaminoformimino)-1-(5-phosphoribosyl)-imidazole-4-carboxamide (R04037, EC 3.5.4.19). Catalysed by phosphoribosyl-AMP cyclohydrolase: hisI (E0W60_26200).
(4) 5-(5-Phospho-D-ribosylaminoformimino)-1-(5-phosphoribosyl)-imidazole-4-carboxamide <=> N-(5'-Phospho-D-1'-ribulosylformimino)-5-amino-1-(5''-phospho-D-ribosyl)-4-imidazolecarboxamide (R04640, EC 5.3.1.16). Catalysed by phosphoribosylformimino-5-aminoimidazole carboxamide ribotide isomerase: hisA (E0W60_26210), E0W60_31990.
(5) N-(5'-Phospho-D-1'-ribulosylformimino)-5-amino-1-(5''-phospho-D-ribosyl)-4-imidazolecarboxamide => D-erythro-1-(Imidazol-4-yl)glycerol 3-phosphate. N-(5'-Phospho-D-1'-ribulosylformimino)-5-amino-1-(5''-phospho-D-ribosyl)-4-imidazolecarboxamide + L-Glutamine <=> D-erythro-1-(Imidazol-4-yl)glycerol 3-phosphate + 1-(5'-Phosphoribosyl)-5-amino-4-imidazolecarboxamide + L-Glutamate (R04558, EC 4.3.2.10). Catalysed by imidazole glycerol-phosphate synthase subunit HisF: hisF (E0W60_26205); imidazole glycerol-phosphate synthase subunit HisH: hisH (E0W60_26220).
(6) D-erythro-1-(Imidazol-4-yl)glycerol 3-phosphate => 3-(Imidazol-4-yl)-2-oxopropyl phosphate. D-erythro-1-(Imidazol-4-yl)glycerol 3-phosphate <=> 3-(Imidazol-4-yl)-2-oxopropyl phosphate + H2O (R03457, EC 4.2.1.19). Catalysed by imidazoleglycerol-phosphate dehydratase: hisB (E0W60_26230).
(7) 3-(Imidazol-4-yl)-2-oxopropyl phosphate <=> L-Histidinol phosphate. L-Histidinol phosphate + 2-Oxoglutarate <=> 3-(Imidazol-4-yl)-2-oxopropyl phosphate + L-Glutamate (R03243, EC 2.6.1.9). Catalysed by histidinol-phosphate aminotransferase: E0W60_26235, E0W60_14465.
(8) L-Histidinol phosphate => L-Histidinol. Reaction R03013. No gene is listed for this step.
(9) L-Histidinol => L-Histidinal. L-Histidinol + NAD+ <=> L-Histidinal + NADH + H+ (R03012, EC 1.1.1.23). Catalysed by histidinol dehydrogenase: hisD (E0W60_26240).
(10) L-Histidinal => L-Histidine. L-Histidinal + H2O + NAD+ <=> L-Histidine + NADH + H+ (R01163, EC 1.1.1.23). Catalysed by histidinol dehydrogenase: hisD.

Histidine degradation, histidine => N-formiminoglutamate => glutamate (module M00045, complete in this genome):
(1) L-Histidine => Urocanate. L-Histidine <=> Urocanate + Ammonia (R01168, EC 4.3.1.3). Catalysed by histidine ammonia-lyase: hutH (E0W60_24160).
(2) Urocanate => 4-Imidazolone-5-propanoate. 4-Imidazolone-5-propanoate <=> Urocanate + H2O (R02914, EC 4.2.1.49). Catalysed by urocanate hydratase: hutU (E0W60_13965), E0W60_24155.
(3) 4-Imidazolone-5-propanoate => N-Formimino-L-glutamate. 4-Imidazolone-5-propanoate + H2O <=> N-Formimino-L-glutamate (R02288, EC 3.5.2.7). Catalysed by imidazolonepropionase: E0W60_24145.
(4) N-Formimino-L-glutamate => N-Formyl-L-glutamate. N-Formimino-L-glutamate + H2O <=> N-Formyl-L-glutamate + Ammonia (R02286, EC 3.5.3.13). Catalysed by formimidoylglutamate deiminase: E0W60_24140.
(5) N-Formyl-L-glutamate => L-Glutamate. N-Formyl-L-glutamate + H2O <=> Formate + L-Glutamate (R00525, EC 3.5.1.68). Catalysed by N-formylglutamate deformylase: hutG (E0W60_24135).
* Alternative to steps 4-5: N-Formimino-L-glutamate => L-Glutamate. N-Formimino-L-glutamate + H2O <=> L-Glutamate + Formamide (R02285, EC 3.5.3.8). Catalysed by formiminoglutamase: E0W60_13955.

Further reactions:
* L-Histidine => Hercynine. L-Histidine + 3 S-Adenosyl-L-methionine + H+ <=> Hercynine + 3 S-Adenosyl-L-homocysteine (R01169, EC 2.1.1.44). Catalysed by L-histidine Nalpha-methyltransferase: egtD (E0W60_22780).
* Imidazole-4-acetaldehyde => Imidazole-4-acetate. Imidazole-4-acetaldehyde + NAD+ + H2O <=> Imidazole-4-acetate + NADH + H+ (R04065, EC 1.2.1.3). Catalysed by aldehyde dehydrogenase (NAD+): E0W60_28670, E0W60_19355, E0W60_30555, E0W60_33335, E0W60_33445, E0W60_14235, E0W60_01765.
* N-Methylhistamine => Methylimidazole acetaldehyde. N-Methylhistamine + H2O + Oxygen <=> Methylimidazole acetaldehyde + Ammonia + Hydrogen peroxide (R04674, EC 1.4.3.4). Catalysed by monoamine oxidase: E0W60_30680, E0W60_30750.

Modules complete in this genome:
* Histidine biosynthesis, PRPP => histidine (M00026)
* Histidine degradation, histidine => N-formiminoglutamate => glutamate (M00045)
